Organism: Oceanisphaera profunda SM1222, genome GCF_002157895.1 (Gammaproteobacteria); 8 of 8 orthologous groups of one pathway present.

- PlsB, Glycerol-3-phosphate O-acyltransferase (COG2937; EC 2.3.1.15): CBP31_RS10825 (WP_087037203.1, 375 aa)
- PlsC, 1-acyl-sn-glycerol-3-phosphate acyltransferase (COG0204; EC 2.3.1.51): CBP31_RS05355 (WP_227875156.1, 233 aa), CBP31_RS09885 (WP_087036846.1, 239 aa)
- CdsA, CDP-diglyceride synthetase (COG0575; EC 2.7.7.41): CBP31_RS03225 (WP_087038591.1, 291 aa)
- Cls, Phosphatidylserine/phosphatidylglycerophosphate/cardiolipin synthase (COG1502; EC 2.7.8.8): CBP31_RS00840 (WP_087034440.1, 480 aa), CBP31_RS00945 (WP_087034459.1, 488 aa), CBP31_RS03740 (WP_087034932.1, 485 aa), CBP31_RS06950 (WP_151898796.1, 517 aa), CBP31_RS06960 (WP_087035779.1, 526 aa), CBP31_RS08025 (WP_087036160.1, 449 aa)
- Psd, Phosphatidylserine decarboxylase (COG0688; EC 4.1.1.65): CBP31_RS10955 (WP_087037229.1, 295 aa)
- PgsA, Phosphatidylglycerophosphate synthase (COG0558; EC 2.7.8.5): CBP31_RS05365 (WP_087035217.1, 206 aa), CBP31_RS13995 (WP_087038281.1, 182 aa)
- PgpA, Phosphatidylglycerophosphatase A (COG1267; EC 3.1.3.27): CBP31_RS11835 (WP_087037519.1, 159 aa)
- PgpB, Membrane-associated phospholipid phosphatase (COG0671; EC 3.1.3.27): CBP31_RS14550 (WP_087038378.1, 251 aa)

Pathway or system: Phospholipid biosynthesis.
